EMBL GEMs Lamprocystis purpurea DSM 4197: Nitrogen metabolism
Organism: Lamprocystis purpurea DSM 4197
7 reactions and 10 genes.
The model file names no subsystems; reactions are grouped by the subsystem or pathway that their identifiers have in BiGG, VMH, KEGG or MetaCyc, so a group may be only a fragment of its pathway.

- CO2 + 5,10-Methylenetetrahydrofolate + NADH + Ammonium => Glycine + NAD+ + 5,6,7,8-Tetrahydrofolate in the cytosol. GLYCL 2 (EC 2.1.2.10), encoded by WP_020507708.1.
- H+ + Nitrous oxide + NADH => H2O + NAD+ + Nitrogen in the cytosol. Nitrous oxide reductase (nadh) (EC 1.7.99.6), encoded by WP_020506500.1.
- 16 ATP + 16 H2O + 4 Ferredoxin (reduced form 4:2) + Nitrogen => 16 ADP + 6 H+ + H2 + 2 Ammonium + 16 Phosphate + 4 Ferredoxin (oxidized form 4:2) in the cytosol. Nitrogenase, encoded by WP_020504201.1 and WP_020504892.1 and WP_020504897.1 and WP_020505233.1 and WP_020505236.1 and WP_020505237.1 and WP_020505238.1.
- NADH + 2 Nitric oxide + 2 O2 => H+ + NAD+ + 2 Nitrate in the cytosol. Nitric oxide dioxygenase (EC 1.14.12.17), encoded by WP_020505104.1.
- 2 H+ + Nitrate + 2 Reduced ferredoxin => H2O + Nitrite + 2 Oxidized ferredoxin in the cytosol. Ferredoxin-nitrate reductase (EC 1.7.7.2), no gene assigned.
- 4 H+ [cytosol] + Nitrate [cytosol] + 2 Ferrocytochrome C [cytosol] => H2O [cytosol] + Nitrite [cytosol] + 2 H+ [periplasm] + 2 Ferricytochrome c [cytosol]. Nitrate reductase (Cytochrome c) periplasmic, no gene assigned.
- NADPH + 2 Nitric oxide + 2 O2 => H+ + NADP+ + 2 Nitrate in the cytosol. Nitric oxide dioxygenase (EC 1.14.12.17), encoded by WP_020505104.1.

Genes: WP_020507708.1, WP_020506500.1, WP_020504201.1, WP_020504892.1, WP_020504897.1, WP_020505233.1, WP_020505236.1, WP_020505237.1, WP_020505238.1, WP_020505104.1